DNA replication in Legionella feeleii

Class: Genetic information processing. Proteins placed by automatic annotation (unreviewed entries).

Member: ribonucleoside-diphosphate reductase (EC 1.17.4.1). Genes: rir1 (Lfee_1235, A0A0W0TZQ1), Lfee_1234 (A0A0W0U0N5)
  a 2'-deoxyribonucleoside 5'-diphosphate + [thioredoxin]-disulfide + H2O = a ribonucleoside 5'-diphosphate + [thioredoxin]-dithiol [RHEA:23252]
